Coenzyme metabolism > tetrahydrofolate metabolism > pterin biosynthesis > GTP-cyclohydrolase (GCH1)
Selaginella moellendorffii, MapMan bin assignment (PLAZA 5.0)

Identifier: 7.5.2.1
Parent bin: Coenzyme metabolism > tetrahydrofolate metabolism > pterin biosynthesis

Genes assigned to this bin (1):
- SMO364G0593
